Organism: Serilophus lunatus. Proteins placed by automatic annotation (unreviewed entries).

Sub-pathway: xanthine from guanine
Step 1 of 1: guanine deaminase (EC 3.5.4.3). Genes: Gda (SERLUN_R13344, A0A7L1CIK1)
  guanine + H2O + H(+) = xanthine + NH4(+) [RHEA:14665]

Pathway: guanine degradation (purine metabolism) in Serilophus lunatus.
